A KEGG organism pathway
Organism: Streptococcus ruminicola (Prokaryotes > Bacteria > Bacilli > Streptococcus)
Genes are placed on KEGG's reference pathway by orthology. The organism may not use every step.

[Reactions]
- Propanoyl phosphate <=> Propanoyl-CoA. Propanoyl-CoA + Orthophosphate <=> Propanoyl phosphate + CoA (R00921, EC 2.3.1.8). Catalysed by phosphate acetyltransferase: pta (GPZ88_08470).
- 2-Oxobutanoate <=> Propanoyl-CoA. 2-Oxobutanoate + CoA <=> Propanoyl-CoA + Formate (R06987, EC 2.3.1.54). Catalysed by formate C-acetyltransferase: pflB (GPZ88_03030).
- Enzyme N6-(dihydrolipoyl)lysine => Enzyme N6-(lipoyl)lysine. Enzyme N6-(dihydrolipoyl)lysine + NAD+ <=> Enzyme N6-(lipoyl)lysine + NADH + H+ (R07618, EC 1.8.1.4). Catalysed by dihydrolipoyl dehydrogenase: lpdA (GPZ88_08605).
- Propanoate <=> Propanoyl phosphate. ATP + Propanoate <=> ADP + Propanoyl phosphate (R01353, EC 2.7.2.1). Catalysed by acetate kinase: GPZ88_05060.
- Acetyl-CoA => Malonyl-CoA. ATP + Acetyl-CoA + HCO3- <=> ADP + Orthophosphate + Malonyl-CoA (R00742, EC 6.4.1.2). Catalysed by acetyl-CoA carboxylase, biotin carboxylase subunit: GPZ88_06245; acetyl-CoA carboxylase carboxyl transferase subunit alpha: GPZ88_06255; acetyl-CoA carboxylase carboxyl transferase subunit beta: GPZ88_06250; acetyl-CoA carboxylase biotin carboxyl carrier protein: GPZ88_06235.
- 2-Hydroxybutanoic acid <=> 2-Oxobutanoate. 2-Hydroxybutanoic acid + NAD+ <=> 2-Oxobutanoate + NADH + H+ (R01000, EC 1.1.1.27). Catalysed by L-lactate dehydrogenase: GPZ88_00160, GPZ88_09115.

Name of this pathway: Propanoate metabolism - Streptococcus ruminicola
KEGG pathway srum00640
Class: Metabolism > Carbohydrate metabolism
